Transport, Outer Membrane in Corynebacterium sphenisci DSM 44792
Subsystem of EMBL GEMs Corynebacterium sphenisci DSM 44792, a genome-scale metabolic model of Corynebacterium sphenisci DSM 44792. It holds 9 reactions.
The model file names no subsystems; reactions are grouped by the subsystem or pathway that their identifiers have in BiGG, VMH, KEGG or MetaCyc, so a group may be only a fragment of its pathway.

reaction | equation | compartment | EC | gene rule | PMID
3MBtex: 3-methylbutanoic acid transport via diffusion (extracellular to periplasm) | 3-Methylbutanoic acid [extracellular space] <=> 3-Methylbutanoic acid [periplasm] | several | - | - | -
3OXOADPt_ex: 3OXOADPt LPAREN ex RPAREN | 3-Oxoadipate [extracellular space] <=> 3-Oxoadipate [periplasm] | several | - | - | -
ASO4tex: Arsenate transporter (extracellular to periplasm) | Arsenate [extracellular space] <=> Arsenate [periplasm] | several | - | - | -
DDCAtexi: Fatty acid (dodecanoate) transport via facilitated irreversible diffusion (extracellular to periplasm) | Dodecanoate (n-C12:0) [extracellular space] => Dodecanoate (n-C12:0) [periplasm] | several | - | - | -
HPAtex: 4-hydroxyphenylacetate transport via diffusion (extracellular to periplasm) | 4-Hydroxyphenylacetate [extracellular space] <=> 4-Hydroxyphenylacetate [periplasm] | several | - | - | -
OCDCAtexi: Octadecanoate transport via facilitated irreversible diffusion (extracellular to periplasm) | Octadecanoate (n-C18:0) [extracellular space] => Octadecanoate (n-C18:0) [periplasm] | several | - | - | -
OCDCEAtexi: Octadecenoate (n-C18:1) transport via facilitated irreversible diffusion (extracellular to periplasm) | Octadecenoate (n-C18:1) [extracellular space] => Octadecenoate (n-C18:1) [periplasm] | several | - | - | -
PHEMEtiex: Protoheme transport irreversible out via diffusion (periplasm to extracellular) | Protoheme [periplasm] => Protoheme [extracellular space] | several | - | - | -
VANLTtex: Vanillate transport via diffusion  extracellular to periplasm | Vanillate [extracellular space] <=> Vanillate [periplasm] | several | - | - | -